A KEGG organism pathway
Organism: Sorangium cellulosum So0157-2 (Prokaryotes > Bacteria > Myxococcota > Sorangium)
Genes are placed on KEGG's reference pathway by orthology. The organism may not use every step.

Interactions and regulation (reference wiring, genes placed by orthology):
* SCE1572_17890 [moaD]/SCE1572_34190 [moaD] binds SCE1572_35780 [moeB]/SCE1572_34195 [moeB]/SCE1572_23125 [moeZR].
* SCE1572_17890 [moaD]/SCE1572_34190 [moaD] activates SCE1572_17905 [MOCS2B].
* SCE1572_22305 [iscS]/SCE1572_42645 [iscS] activates SCE1572_35780 [moeB]/SCE1572_34195 [moeB]/SCE1572_23125 [moeZR].

Genes:
* SCE1572_22305: hypothetical protein [K04487; EC 2.8.1.7]
* SCE1572_42645: cysteine desulfurase [K04487; EC 2.8.1.7]
* SCE1572_42500: thiouridylase [K00566; EC 2.8.1.13]
* SCE1572_17905: hypothetical protein [K03635; EC 2.8.1.12]
* SCE1572_17895: hypothetical protein [K03639; EC 4.1.99.22]
* SCE1572_02215: hypothetical protein [K03639; EC 4.1.99.22]
* SCE1572_17890: hypothetical protein [K03636]
* SCE1572_34190: molybdenum cofactor biosynthesis protein MoaD [K03636]
* SCE1572_35780: hypothetical protein [K21029; EC 2.7.7.80]
* SCE1572_34195: hypothetical protein [K21029; EC 2.7.7.80]
* SCE1572_23125: molybdopterin biosynthesis protein MoeB [K21147; EC 2.7.7.80, 2.7.7.-, 2.8.1.11, 2.8.1.-]
* moaC (SCE1572_17900): molybdenum cofactor biosynthesis protein MoaC [K03637; EC 4.6.1.17]
* SCE1572_14520: hypothetical protein [K03638; EC 2.7.7.75]
* SCE1572_32350: thiamine biosynthesis protein ThiS [K03154]
* SCE1572_34175: hypothetical protein [K21140; EC 3.13.1.6]

Name of this pathway: Sulfur relay system - Sorangium cellulosum So0157-2
KEGG pathway scu04122
Class: Genetic Information Processing > Folding, sorting and degradation
